Lactobacillus otakiensis DSM 19908 = JCM 15040 (Tjmoutinho/Lactobacillus): Fatty acid elongation
Organism: Lentilactobacillus otakiensis DSM 19908 = JCM 15040
13 reactions and 4 genes.
The model file names no subsystems; reactions are grouped by the subsystem or pathway that their identifiers have in BiGG, VMH, KEGG or MetaCyc, so a group may be only a fragment of its pathway.

1. (S)-3-Hydroxyhexadecanoyl-CoA:NAD+ oxidoreductase, EC 1.1.1.211, 1.1.1.35
   NAD + (S)-3-Hydroxyhexadecanoyl-CoA <=> NADH + H+ + 3-Oxopalmitoyl-CoA  (cytosol)
   Genes: (1423780_._4_._peg_._1850 or 1423780_._4_._peg_._2312 or 1423780_._4_._peg_._85) or (1423780_._4_._peg_._1850 or 1423780_._4_._peg_._2312 or 1423780_._4_._peg_._85)

2. myristoyl-CoA:acetylCoA C-myristoyltransferase, EC 2.3.1.155, 2.3.1.16
   Acetyl-CoA + Myristoyl-CoA <=> CoA + 3-Oxopalmitoyl-CoA  (cytosol)
   Genes: 1423780_._4_._peg_._192

3. Hexanoyl-CoA:acetyl-CoA C-acyltransferase, EC 2.3.1.16
   Acetyl-CoA + Hexanoyl-CoA <=> CoA + 3-Oxooctanoyl-CoA  (cytosol)
   Genes: 1423780_._4_._peg_._192

4. (S)-Hydroxyoctanoyl-CoA:NAD+ oxidoreductase, EC 1.1.1.211, 1.1.1.35
   NAD + (S)-Hydroxyoctanoyl-CoA <=> NADH + H+ + 3-Oxooctanoyl-CoA  (cytosol)
   Genes: (1423780_._4_._peg_._1850 or 1423780_._4_._peg_._2312 or 1423780_._4_._peg_._85) or (1423780_._4_._peg_._1850 or 1423780_._4_._peg_._2312 or 1423780_._4_._peg_._85)

5. (S)-3-Hydroxytetradecanoyl-CoA:NAD+ oxidoreductase, EC 1.1.1.211, 1.1.1.35
   NAD + (S)-3-Hydroxytetradecanoyl-CoA <=> NADH + H+ + 3-Oxotetradecanoyl-CoA  (cytosol)
   Genes: (1423780_._4_._peg_._1850 or 1423780_._4_._peg_._2312 or 1423780_._4_._peg_._85) or (1423780_._4_._peg_._1850 or 1423780_._4_._peg_._2312 or 1423780_._4_._peg_._85)

6. Lauroyl-CoA:acetyl-CoA C-acyltransferase, EC 2.3.1.16
   Acetyl-CoA + Lauroyl-CoA <=> CoA + 3-Oxotetradecanoyl-CoA  (cytosol)
   Genes: 1423780_._4_._peg_._192

7. (S)-Hydroxydecanoyl-CoA:NAD+ oxidoreductase, EC 1.1.1.211, 1.1.1.35
   NAD + (S)-Hydroxydecanoyl-CoA <=> NADH + H+ + 3-Oxodecanoyl-CoA  (cytosol)
   Genes: (1423780_._4_._peg_._1850 or 1423780_._4_._peg_._2312 or 1423780_._4_._peg_._85) or (1423780_._4_._peg_._1850 or 1423780_._4_._peg_._2312 or 1423780_._4_._peg_._85)

8. Octanoyl-CoA:acetyl-CoA C-acyltransferase, EC 2.3.1.16
   Acetyl-CoA + Octanoyl-CoA <=> CoA + 3-Oxodecanoyl-CoA  (cytosol)
   Genes: 1423780_._4_._peg_._192

9. Decanoyl-CoA:acetyl-CoA C-acyltransferase, EC 2.3.1.16
   Acetyl-CoA + Decanoyl-CoA <=> CoA + 3-Oxododecanoyl-CoA  (cytosol)
   Genes: 1423780_._4_._peg_._192

10. (S)-3-Hydroxydodecanoyl-CoA:NAD+ oxidoreductase, EC 1.1.1.211, 1.1.1.35
   NAD + (S)-3-Hydroxydodecanoyl-CoA <=> NADH + H+ + 3-Oxododecanoyl-CoA  (cytosol)
   Genes: (1423780_._4_._peg_._1850 or 1423780_._4_._peg_._2312 or 1423780_._4_._peg_._85) or (1423780_._4_._peg_._1850 or 1423780_._4_._peg_._2312 or 1423780_._4_._peg_._85)

11. (3S)-3-Hydroxyacyl-CoA:NAD+ oxidoreductase, EC 1.1.1.-, 1.1.1.211, 1.1.1.35
   NAD + (S)-3-Hydroxyacyl-CoA <=> NADH + H+ + 3-Oxoacyl-CoA  (cytosol)
   Genes: 1423780_._4_._peg_._1850 or 1423780_._4_._peg_._2312 or 1423780_._4_._peg_._85

12. (S)-Hydroxyhexanoyl-CoA:NAD+ oxidoreductase, EC 1.1.1.211, 1.1.1.35
   NAD + (S)-Hydroxyhexanoyl-CoA <=> NADH + H+ + 3-Oxohexanoyl-CoA  (cytosol)
   Genes: (1423780_._4_._peg_._1850 or 1423780_._4_._peg_._2312 or 1423780_._4_._peg_._85) or (1423780_._4_._peg_._1850 or 1423780_._4_._peg_._2312 or 1423780_._4_._peg_._85)

13. butanoyl-CoA:acetyl-CoA C-butanoyltransferase, EC 2.3.1.16, 2.3.1.9
   Acetyl-CoA + Butyryl-CoA <=> CoA + 3-Oxohexanoyl-CoA  (cytosol)
   Genes: 1423780_._4_._peg_._192 or 1423780_._4_._peg_._192